Organism: Ruegeria atlantica. Proteins placed by automatic annotation (unreviewed entries).

Sub-pathway: FMN from riboflavin (ATP route)
Step 1 of 1: riboflavin kinase (EC 2.7.1.26); FAD synthase (EC 2.7.7.2). Genes: ribF (RUM4293_04539, A0A0P1EV34)
  riboflavin + ATP = FMN + ADP + H(+) [RHEA:14357]
  FMN + ATP + H(+) = FAD + diphosphate [RHEA:17237]

Pathway: FMN biosynthesis (cofactor biosynthesis) in Ruegeria atlantica.
